Organism: Digitaria exilis
Source: MapMan bin assignment (PLAZA 5.0)

Genes assigned to this bin (14):
Dexi3A01G0036460, Dexi3B01G0038390, Dexi8A01G0014020, Dexi8B01G0011430, Dexi8B01G0012800, Dexi9A01G0013700, Dexi9A01G0013710, Dexi9A01G0013730, Dexi9A01G0013760, Dexi9A01G0013770, Dexi9B01G0014880, Dexi9B01G0014900, Dexi9B01G0014910, Dexi9B01G0014930

MapMan bin: Lipid metabolism > phytosterol biosynthesis > phytosterol C4-demethylation complex > scaffold protein component ERG28
Identifier: 5.5.2.5
Parent bin: Lipid metabolism > phytosterol biosynthesis > phytosterol C4-demethylation complex
